Dafachronic acid biosynthesis in Anopheles maculatus

Class: Steroid hormone biosynthesis. Proteins placed by automatic annotation (unreviewed entries).

Member: cholesterol 7-desaturase (EC 1.14.19.21). Genes: AMAM015993 (A0A182SYH7)
  cholesterol + NADPH + O2 + H(+) = 7-dehydrocholesterol + NADP(+) + 2 H2O [RHEA:45024]
  cholesterol + NADH + O2 + H(+) = 7-dehydrocholesterol + NAD(+) + 2 H2O [RHEA:51644]
